MapMan bin: Photosynthesis > photophosphorylation > photosystem II > photosynthetic acclimation > acclimation factor activities > light-responsive regulatory protein (SEP)
Species: Manihot esculenta
Database: MapMan bin assignment (MapMan store resource 540)
Identifier: 1.1.1.5.5.3
Parent bin: Photosynthesis > photophosphorylation > photosystem II > photosynthetic acclimation > acclimation factor activities

Genes assigned to this bin (3):
- LOC110609518 (stress enhanced protein 1, chloroplastic)
- LOC110624715 (uncharacterized LOC110624715)
- LOC110627478 (stress enhanced protein 2, chloroplastic)
